Lipid metabolism > glycerolipid biosynthesis > phosphatidate > plastidial phosphatidate biosynthesis > glycerol-3-phosphate acyltransferase (ATS1)
Triticum dicoccoides, MapMan bin assignment (PLAZA 5.0)

Identifier: 5.2.1.1.2
Parent bin: Lipid metabolism > glycerolipid biosynthesis > phosphatidate > plastidial phosphatidate biosynthesis

Genes assigned to this bin (2):
- LOC119337609 (glycerol-3-phosphate acyltransferase, chloroplastic-like)
- LOC119273328 (glycerol-3-phosphate acyltransferase, chloroplastic-like)
